Molybdopterin biosynthesis in Phalacrocorax carbo

Class: Cofactor biosynthesis. Proteins placed by automatic annotation (unreviewed entries).

Member: cyclic pyranopterin monophosphate synthase (EC 4.6.1.17); GTP 3',8-cyclase (EC 4.1.99.22). Genes: N336_04609 (A0A093PBR1)
  (8S)-3',8-cyclo-7,8-dihydroguanosine 5'-triphosphate = cyclic pyranopterin phosphate + diphosphate [RHEA:49580]
  GTP + AH2 + S-adenosyl-L-methionine = (8S)-3',8-cyclo-7,8-dihydroguanosine 5'-triphosphate + 5'-deoxyadenosine + L-methionine + A + H(+) [RHEA:49576]
Other members. Genes: N336_04608 (A0A093PHZ1)
